Menaquinone biosynthesis in Cryobacterium algoritolerans

Class: Quinol/quinone metabolism. Proteins placed by automatic annotation (unreviewed entries).

Sub-pathway: menaquinol from 1,4-dihydroxy-2-naphthoate
Step 1 of 2: 1,4-dihydroxy-2-naphthoate polyprenyltransferase (EC 2.5.1.74). Genes: menA (E3O19_01290, A0A4R8X0G7)
  an all-trans-polyprenyl diphosphate + 1,4-dihydroxy-2-naphthoate + H(+) = a 2-demethylmenaquinol + CO2 + diphosphate [RHEA:26478]
Step 2 of 2: demethylmenaquinone methyltransferase (EC 2.1.1.163). Genes: menG (E3O19_01320, A0A4R8WX03)
  a 2-demethylmenaquinol + S-adenosyl-L-methionine = a menaquinol + S-adenosyl-L-homocysteine + H(+) [RHEA:42640]

Not placed at a step:
Member: o-succinylbenzoate synthase (EC 4.2.1.113). Genes: menC (E3O19_01260, A0A4R8WWQ2)
  (1R,6R)-6-hydroxy-2-succinyl-cyclohexa-2,4-diene-1-carboxylate = 2-succinylbenzoate + H2O [RHEA:10196]
Member: 2-succinyl-5-enolpyruvyl-6-hydroxy-3-cyclohexene-1-carboxylic-acid synthase (EC 2.2.1.9). Genes: menD (E3O19_01305, A0A4R8X1T4)
  isochorismate + 2-oxoglutarate + H(+) = 5-enolpyruvoyl-6-hydroxy-2-succinyl-cyclohex-3-ene-1-carboxylate + CO2 [RHEA:25593]
Member: 1,4-dihydroxy-2-naphthoyl-CoA synthase (EC 4.1.3.36). Genes: menB (E3O19_01280, A0A4R8WWY6)
  2-succinylbenzoyl-CoA + H(+) = 1,4-dihydroxy-2-naphthoyl-CoA + H2O [RHEA:26562]
Other members. Genes: menC (E3O19_00340, A0A4R8WZP0)
